Redox homeostasis > ascorbate-based redox regulation
Prasinoderma coloniale, MapMan bin assignment (PLAZA 5.0)

Identifier: 10.5
Parent bin: Redox homeostasis
Child terms with annotated genes: Redox homeostasis > ascorbate-based redox regulation > ascorbate peroxidase (APX) (3); Redox homeostasis > ascorbate-based redox regulation > glutathione reductase (GR) (3); Redox homeostasis > ascorbate-based redox regulation > cyt-b561 electron shuttle hemoprotein (CYBASC) (1); Redox homeostasis > ascorbate-based redox regulation > ascorbate metabolism (7)

Redox homeostasis > ascorbate-based redox regulation > ascorbate peroxidase (APX) (3):
PRCOL_00000134, PRCOL_00005724, PRCOL_00002864

Redox homeostasis > ascorbate-based redox regulation > glutathione reductase (GR) (3):
PRCOL_00002730, PRCOL_00002268, PRCOL_00003270

Redox homeostasis > ascorbate-based redox regulation > cyt-b561 electron shuttle hemoprotein (CYBASC) (1):
- PRCOL_00005407

Redox homeostasis > ascorbate-based redox regulation > ascorbate metabolism (7):
- PRCOL_00005834
- PRCOL_00005871
- PRCOL_00003300
- PRCOL_00001423
- PRCOL_00004145
- PRCOL_00006583
- PRCOL_00001907
